L-arabinose degradation via L-ribulose in Vallitalea guaymasensis

Class: Carbohydrate degradation. Proteins placed by automatic annotation (unreviewed entries).

Sub-pathway: D-xylulose 5-phosphate from L-arabinose (bacterial route)
Step 1 of 3: L-arabinose isomerase (EC 5.3.1.4). Genes: araA (HYG85_13555, A0A8J8MFQ8)
  beta-L-arabinopyranose = L-ribulose [RHEA:14821]
Step 2 of 3: ribulokinase (EC 2.7.1.16). Genes: araB (HYG85_13560, A0A8J8MBF5)
  D-ribulose + ATP = D-ribulose 5-phosphate + ADP + H(+) [RHEA:17601]
  L-ribulose + ATP = L-ribulose 5-phosphate + ADP + H(+) [RHEA:22072]
Step 2 of 3: ribulokinase (EC 2.7.1.16). Genes: araB (HYG85_06935, A0A8J8M970)
  L-ribulose + ATP = L-ribulose 5-phosphate + ADP + H(+) [RHEA:22072]
  D-ribulose + ATP = D-ribulose 5-phosphate + ADP + H(+) [RHEA:17601]
